Triacylglycerol biosynthesis in Zygosaccharomyces bailii CLIB 213

Class: Glycerolipid metabolism. Proteins placed by automatic annotation (unreviewed entries).

Member: diacylglycerol O-acyltransferase (EC 2.3.1.20). Genes: BN860_03730g (A0A8J2TA08)
  an acyl-CoA + a 1,2-diacyl-sn-glycerol = a triacyl-sn-glycerol + CoA [RHEA:10868]
